Protoporphyrin-IX biosynthesis in Thalassospira profundimaris

Class: Porphyrin-containing compound metabolism. Proteins placed by automatic annotation (unreviewed entries).

Sub-pathway: 5-aminolevulinate from L-glutamyl-tRNA(Glu)
Step 1 of 2: glutamyl-tRNA reductase (EC 1.2.1.70). Genes: hemA (TH30_16775, A0A367WRB4)
  (S)-4-amino-5-oxopentanoate + tRNA(Glu) + NADP(+) = L-glutamyl-tRNA(Glu) + NADPH + H(+) [RHEA:12344]

Sub-pathway: 5-aminolevulinate from glycine
Step 1 of 1: 5-aminolevulinate synthase (EC 2.3.1.37). Genes: TH30_14530 (A0A367WSZ1), TH25_12035 (A0A367XCB9)
  succinyl-CoA + glycine + H(+) = 5-aminolevulinate + CO2 + CoA [RHEA:12921]

Sub-pathway: coproporphyrinogen-III from 5-aminolevulinate
Step 1 of 4: porphobilinogen synthase (EC 4.2.1.24). Genes: TH30_07645 (A0A367X1I3), TH25_06095 (A0A367XIQ7)
  2 5-aminolevulinate = porphobilinogen + 2 H2O + H(+) [RHEA:24064]
Step 2 of 4: hydroxymethylbilane synthase (EC 2.5.1.61). Genes: hemC (TH30_02885, A0A367X730), hemC (TH25_02070, A0A367XKE3)
  4 porphobilinogen + H2O = hydroxymethylbilane + 4 NH4(+) [RHEA:13185]
Step 3 of 4: uroporphyrinogen-III synthase (EC 4.2.1.75). Genes: TH30_02880 (A0A367X6H2), TH25_02065 (A0A367XKE6)
  hydroxymethylbilane = uroporphyrinogen III + H2O [RHEA:18965]
Step 4 of 4: uroporphyrinogen decarboxylase (EC 4.1.1.37). Genes: hemE (TH30_01890, A0A367X642), hemE (TH25_00825, A0A367XJW9)
  uroporphyrinogen III + 4 H(+) = coproporphyrinogen III + 4 CO2 [RHEA:19865]

Sub-pathway: protoporphyrinogen-IX from coproporphyrinogen-III (AdoMet route)
Step 1 of 1: coproporphyrinogen dehydrogenase (EC 1.3.98.3). Genes: TH30_14415 (A0A367WT46), TH25_12155 (A0A367XCE0)
  coproporphyrinogen III + 2 S-adenosyl-L-methionine = protoporphyrinogen IX + 2 5'-deoxyadenosine + 2 L-methionine + 2 CO2 [RHEA:15425]

Sub-pathway: protoporphyrinogen-IX from coproporphyrinogen-III (O2 route)
Step 1 of 1: coproporphyrinogen oxidase (EC 1.3.3.3). Genes: hemF (TH25_22965, A0A367WLZ5), hemF (TH30_10495, A0A367X0N6)
  coproporphyrinogen III + O2 + 2 H(+) = protoporphyrinogen IX + 2 CO2 + 2 H2O [RHEA:18257]

Sub-pathway: protoporphyrin-IX from protoporphyrinogen-IX
Step 1 of 1. Genes: TH30_01880 (A0A367X5Z5), TH25_00815 (A0A367XJV8)
  protoporphyrinogen IX + 3 A = protoporphyrin IX + 3 AH2 [RHEA:62000]
